Organism: Microbacterium endophyticum. Proteins placed by automatic annotation (unreviewed entries).

Sub-pathway: D-glyceraldehyde 3-phosphate and beta-D-fructose 6-phosphate from D-ribose 5-phosphate and D-xylulose 5-phosphate (non-oxidative stage)
Step 2 of 3: transaldolase (EC 2.2.1.2). Genes: tal (FHX49_002351, A0A7W4YMS1)
  D-sedoheptulose 7-phosphate + D-glyceraldehyde 3-phosphate = D-erythrose 4-phosphate + beta-D-fructose 6-phosphate [RHEA:17053]

Sub-pathway: D-ribulose 5-phosphate from D-glucose 6-phosphate (oxidative stage)
Step 1 of 3: glucose-6-phosphate dehydrogenase (NADP(+)) (EC 1.1.1.49); glucose-6-phosphate dehydrogenase [NAD(P)(+)] (EC 1.1.1.363). Genes: zwf (FHX49_002353, A0A7W4V4N7), zwf (FHX49_002435, A0A7W4V4R2)
  D-glucose 6-phosphate + NADP(+) = 6-phospho-D-glucono-1,5-lactone + NADPH + H(+) [RHEA:15841]
Step 2 of 3: 6-phosphogluconolactonase (EC 3.1.1.31). Genes: pgl (FHX49_002355, A0A7W4V4W8)
  6-phospho-D-glucono-1,5-lactone + H2O = 6-phospho-D-gluconate + H(+) [RHEA:12556]
Step 3 of 3: phosphogluconate dehydrogenase (NADP(+)-dependent, decarboxylating) (EC 1.1.1.44). Genes: FHX49_000414 (A0A7W4YL73)
  6-phospho-D-gluconate + NADP(+) = D-ribulose 5-phosphate + CO2 + NADPH [RHEA:10116]

Pathway: pentose phosphate pathway (carbohydrate degradation) in Microbacterium endophyticum.
